Coenzyme A biosynthesis in Roseicyclus elongatus DSM 19469

Class: Cofactor biosynthesis. Proteins placed by automatic annotation (unreviewed entries).

Sub-pathway: CoA from (R)-pantothenate
Step 1 of 5: pantothenate kinase (EC 2.7.1.33). Genes: coaX (roselon_00167, W8RNA9)
  (R)-pantothenate + ATP = (R)-4'-phosphopantothenate + ADP + H(+) [RHEA:16373]
Step 3 of 5: phosphopantothenoylcysteine decarboxylase (EC 4.1.1.36); phosphopantothenate--cysteine ligase (CTP) (EC 6.3.2.5). Genes: coaBC (roselon_00394, W8RNW3)
  N-[(R)-4-phosphopantothenoyl]-L-cysteine + H(+) = (R)-4'-phosphopantetheine + CO2 [RHEA:16793]
  (R)-4'-phosphopantothenate + L-cysteine + CTP = N-[(R)-4-phosphopantothenoyl]-L-cysteine + CMP + diphosphate + H(+) [RHEA:19397]
Step 4 of 5: pantetheine-phosphate adenylyltransferase (EC 2.7.7.3). Genes: coaD (roselon_03113, W8RW11)
  (R)-4'-phosphopantetheine + ATP + H(+) = 3'-dephospho-CoA + diphosphate [RHEA:19801]
Step 5 of 5: dephospho-CoA kinase (EC 2.7.1.24). Genes: coaE (roselon_01062, W8RQP3)
  3'-dephospho-CoA + ATP = ADP + CoA + H(+) [RHEA:18245]
